Organism: Streptomyces coelicolor A3 2 CFB NBC 0001, genome GCF_008931305.1 (Actinomycetota); 12 of 12 orthologous groups of one pathway present.

- MetL1, Aspartate kinase (COG0527; EC 2.7.2.4): FQ762_RS18635 (WP_003975324.1, 425 aa)
  L-aspartate + ATP = 4-phospho-L-aspartate + ADP
- Asd, Aspartate-semialdehyde dehydrogenase (COG0136; EC 1.2.1.11): FQ762_RS13540 (WP_011028472.1, 340 aa), FQ762_RS18630 (WP_003975325.1, 362 aa)
  L-aspartate 4-semialdehyde + phosphate + NADP(+) = 4-phospho-L-aspartate + NADPH + H(+)
- DapA, 4-hydroxy-tetrahydrodipicolinate synthase (COG0329; EC 4.3.3.7): FQ762_RS09630 (WP_003976931.1, 302 aa), FQ762_RS09660 (WP_003976924.1, 316 aa), FQ762_RS09750 (WP_173943917.1, 305 aa), FQ762_RS13020 (WP_011028418.1, 322 aa), FQ762_RS14105 (WP_011028561.1, 388 aa), FQ762_RS29700 (WP_011030431.1, 299 aa), FQ762_RS32525 (WP_011030799.1, 298 aa)
  L-aspartate 4-semialdehyde + pyruvate = (2S,4S)-4-hydroxy-2,3,4,5-tetrahydrodipicolinate + H2O + H(+)
- DapB, 4-hydroxy-tetrahydrodipicolinate reductase (COG0289; EC 1.17.1.8): FQ762_RS29675 (WP_011030428.1, 250 aa)
  (1) (S)-2,3,4,5-tetrahydrodipicolinate + NAD(+) + H2O = (2S,4S)-4-hydroxy-2,3,4,5-tetrahydrodipicolinate + NADH + H(+). (2) (S)-2,3,4,5-tetrahydrodipicolinate + NADP(+) + H2O = (2S,4S)-4-hydroxy-2,3,4,5-tetrahydrodipicolinate + NADPH + H(+)
- DapD, Tetrahydrodipicolinate N-succinyltransferase (COG2171; EC 2.3.1.117): FQ762_RS09770 (WP_003976903.1, 329 aa)
  (S)-2,3,4,5-tetrahydrodipicolinate + succinyl-CoA + H2O = (S)-2-succinylamino-6-oxoheptanedioate + CoA
- AbgB, N-acetyldiaminopimelate deacetylase (COG1473; EC 3.5.1.47): FQ762_RS21215 (WP_011029435.1, 423 aa), FQ762_RS25260 (WP_011029925.1, 410 aa)
  N-acetyl-(2S,6S)-2,6-diaminopimelate + H2O = (2S,6S)-2,6-diaminopimelate + acetate
- DapF, Diaminopimelate epimerase (COG0253; EC 5.1.1.7): FQ762_RS29980 (WP_011030458.1, 289 aa)
  (2S,6S)-2,6-diaminopimelate = meso-2,6-diaminopimelate
- LysA, Diaminopimelate decarboxylase (COG0019; EC 4.1.1.20): FQ762_RS01520 (WP_011027010.1, 452 aa), FQ762_RS27680 (WP_011030202.1, 463 aa), FQ762_RS31225 (WP_011030609.1, 402 aa), FQ762_RS33270 (WP_011030919.1, 440 aa)
  meso-2,6-diaminopimelate + H(+) = L-lysine + CO2
- ARO8, 2-aminoadipate aminotransferase (COG1167; EC 2.6.1.39): FQ762_RS06490 (WP_011027697.1, 507 aa), FQ762_RS06855 (WP_011027746.1, 445 aa), FQ762_RS07160 (WP_003977408.1, 500 aa), FQ762_RS08060 (WP_038535091.1, 492 aa), FQ762_RS16595 (WP_011028839.1, 444 aa), FQ762_RS17000 (WP_011028898.1, 404 aa), FQ762_RS25025 (WP_011029898.1, 462 aa)
  L-2-aminoadipate + 2-oxoglutarate = 2-oxoadipate + L-glutamate
- LysX, LysW-2-aminoadipate ligase (COG0189; EC 6.3.2.43): FQ762_RS03445 (WP_011027302.1, 328 aa), FQ762_RS03610 (WP_016325235.1, 277 aa), FQ762_RS14735 (WP_011028637.1, 326 aa), FQ762_RS34440 (WP_011031094.1, 388 aa)
  [amino-group carrier protein]-C-terminal-L-glutamate + L-2-aminoadipate + ATP = [amino-group carrier protein]-C-terminal-N-(1,4-dicarboxybutan-1-yl)-L-glutamine + ADP + phosphate + H(+)
- Lys2b, 2-aminoadipate reductase (COG3320; EC 1.2.1.31): FQ762_RS00560 (WP_161270434.1, 402 aa), FQ762_RS06410 (WP_238363723.1, 379 aa), FQ762_RS06470 (WP_011027694.1, 373 aa), FQ762_RS32430 (WP_011030785.1, 2152 aa)
  (1) (S)-2-amino-6-oxohexanoate + NADP(+) + H2O = L-2-aminoadipate + NADPH + 2 H(+). (2) (S)-2-amino-6-oxohexanoate + NAD(+) + H2O = L-2-aminoadipate + NADH + 2 H(+)
- Saccharopine reductase, EC 1.5.1.10 (COG1748): FQ762_RS39425 (WP_011031800.1, 407 aa), FQ762_RS39630 (WP_011031829.1, 383 aa)

Pathway or system: Lysine biosynthesis.
